# Protein biosynthesis > ribosome biogenesis > small ribosomal subunit (SSU) > SSU processome > pre-40S ribosomal subunit nuclear assembly > assembly factor (SWA3/RH36)

Organism: Populus trichocarpa
Source: MapMan bin assignment (PLAZA 5.0)

Genes assigned to this bin (1):
- LOC7460680 (DEAD-box ATP-dependent RNA helicase 36)

Identifier: 17.1.3.2.1.14
Parent bin: Protein biosynthesis > ribosome biogenesis > small ribosomal subunit (SSU) > SSU processome > pre-40S ribosomal subunit nuclear assembly
